Isopentenyl diphosphate biosynthesis via mevalonate pathway in Cynara cardunculus var. scolymus

Class: Isoprenoid biosynthesis. Proteins placed by automatic annotation (unreviewed entries).

Sub-pathway: isopentenyl diphosphate from (R)-mevalonate
Step 1 of 3: mevalonate kinase (EC 2.7.1.36). Genes: Ccrd_005793 (A0A103XKB0)
  (R)-mevalonate + ATP = (R)-5-phosphomevalonate + ADP + H(+) [RHEA:17065]

Not placed at a step:
Other members. Genes: Ccrd_006319 (A0A103XJ26), Ccrd_002164 (A0A103XS24), Ccrd_019252 (A0A118K1A9)
